A KEGG organism pathway
Organism: Staphylococcus lutrae (Prokaryotes > Bacteria > Bacilli > Staphylococcus)
Genes are placed on KEGG's reference pathway by orthology. The organism may not use every step.

## Reaction sequence 1
1) UMP <=> UDP. ATP + UMP <=> ADP + UDP (R00158, EC 2.7.4.22). Catalysed by uridylate kinase: B5P37_10440.
2) UDP <=> UTP. ATP + UDP <=> ADP + UTP (R00156, EC 2.7.4.6). Catalysed by nucleoside-diphosphate kinase: B5P37_11400.
3) UTP => CTP. ATP + UTP + Ammonia <=> ADP + Orthophosphate + CTP (R00571, EC 6.3.4.2). Catalysed by CTP synthase: B5P37_02650. Alternatively: ATP + UTP + L-Glutamine + H2O <=> ADP + Orthophosphate + CTP + L-Glutamate (R00573, EC 6.3.4.2). Catalysed by CTP synthase: B5P37_02650.
4) CTP <=> CDP. ATP + CDP <=> ADP + CTP (R00570, EC 2.7.4.6). Catalysed by nucleoside-diphosphate kinase: B5P37_11400.

## Reaction sequence 2
1) ADP => dADP. dADP + Thioredoxin disulfide + H2O <=> Thioredoxin + ADP (R02017, EC 1.17.4.1). Catalysed by ribonucleoside-diphosphate reductase alpha chain: B5P37_08045; ribonucleoside-diphosphate reductase beta chain: B5P37_08050.
2) dADP => dATP. ATP + dADP <=> ADP + dATP (R01137, EC 2.7.4.6). Catalysed by nucleoside-diphosphate kinase: B5P37_11400.
3) New starting compound: GDP => dGDP. dGDP + Thioredoxin disulfide + H2O <=> GDP + Thioredoxin (R02019, EC 1.17.4.1). Catalysed by ribonucleoside-diphosphate reductase alpha chain: B5P37_08045; ribonucleoside-diphosphate reductase beta chain: B5P37_08050.
4) dGDP => dGTP. ATP + dGDP <=> ADP + dGTP (R01857, EC 2.7.4.6). Catalysed by nucleoside-diphosphate kinase: B5P37_11400.
5) New starting compound: CDP => dCDP. dCDP + Thioredoxin disulfide + H2O <=> Thioredoxin + CDP (R02024, EC 1.17.4.1). Catalysed by ribonucleoside-diphosphate reductase alpha chain: B5P37_08045; ribonucleoside-diphosphate reductase beta chain: B5P37_08050.
6) dCDP <=> dCTP. ATP + dCDP <=> ADP + dCTP (R02326, EC 2.7.4.6). Catalysed by nucleoside-diphosphate kinase: B5P37_11400.
7) New starting compound: UDP => dUDP. dUDP + Thioredoxin disulfide + H2O <=> Thioredoxin + UDP (R02018, EC 1.17.4.1). Catalysed by ribonucleoside-diphosphate reductase alpha chain: B5P37_08045; ribonucleoside-diphosphate reductase beta chain: B5P37_08050.
8) dUDP <=> dUTP. ATP + dUDP <=> ADP + dUTP (R02331, EC 2.7.4.6). Catalysed by nucleoside-diphosphate kinase: B5P37_11400.

## Reaction sequence 3 (genes listed for only part of it)
1) L-Glutamine => Carbamoyl phosphate. 2 ATP + L-Glutamine + HCO3- + H2O <=> 2 ADP + Orthophosphate + L-Glutamate + Carbamoyl phosphate (R00575, EC 6.3.5.5). Catalysed by carbamoyl-phosphate synthase large subunit: B5P37_10070; carbamoyl-phosphate synthase small subunit: B5P37_10065.
2) Carbamoyl phosphate => N-Carbamoyl-L-aspartate. Reaction R01397. No gene is listed for this step.
3) N-Carbamoyl-L-aspartate <=> (S)-Dihydroorotate. (S)-Dihydroorotate + H2O <=> N-Carbamoyl-L-aspartate (R01993, EC 3.5.2.3). Catalysed by dihydroorotase: B5P37_10060.
4) (S)-Dihydroorotate <=> Orotate. (S)-Dihydroorotate + NAD+ <=> Orotate + H+ + NADH (R01869, EC 1.3.1.14). Catalysed by dihydroorotate dehydrogenase electron transfer subunit: B5P37_10075; dihydroorotate dehydrogenase (NAD+) catalytic subunit: B5P37_10080.
5) Orotate + 5-Phospho-alpha-D-ribose 1-diphosphate <=> Orotidine 5'-phosphate. Orotidine 5'-phosphate + Diphosphate <=> Orotate + 5-Phospho-alpha-D-ribose 1-diphosphate (R01870, EC 2.4.2.10). Catalysed by orotate phosphoribosyltransferase: B5P37_10090.
6) Orotidine 5'-phosphate => UMP. Orotidine 5'-phosphate <=> UMP + CO2 (R00965, EC 4.1.1.23). Catalysed by orotidine-5'-phosphate decarboxylase: B5P37_10085.

## Reaction sequence 4 (genes listed for only part of it)
1) UDP => dUDP. Reaction R02018 (B5P37_08045, B5P37_08050), as in step 7 of reaction sequence 2.
2) dUDP <=> dUTP. Reaction R02331 (B5P37_11400), as in step 8 of reaction sequence 2.
3) dUTP => dUMP. Reaction R02100. No gene is listed for this step.
4) dUMP => dTMP. dUMP + 5,10-Methylenetetrahydrofolate <=> Dihydrofolate + dTMP (R02101, EC 2.1.1.45). Catalysed by thymidylate synthase: B5P37_11240.
5) dTMP => dTDP. ATP + dTMP <=> ADP + dTDP (R02094, EC 2.7.4.9). Catalysed by dTMP kinase: B5P37_06710.
6) dTDP <=> dTTP. ATP + dTDP <=> ADP + dTTP (R02093, EC 2.7.4.6). Catalysed by nucleoside-diphosphate kinase: B5P37_11400.

## Further reactions
  Uracil => UMP. UMP + Diphosphate <=> Uracil + 5-Phospho-alpha-D-ribose 1-diphosphate (R00966, EC 2.4.2.9). Catalysed by uracil phosphoribosyltransferase: B5P37_02570; pyrimidine operon attenuation protein / uracil phosphoribosyltransferase: B5P37_10045.
  Uridine => UMP. ATP + Uridine <=> ADP + UMP (R00964, EC 2.7.1.48). Catalysed by uridine kinase: B5P37_00390.
  Uridine => UMP. UTP + Uridine <=> UDP + UMP (R00967). Catalysed by uridine kinase: B5P37_00390.
  Uridine => UMP. GTP + Uridine <=> GDP + UMP (R00968, EC 2.7.1.48). Catalysed by uridine kinase: B5P37_00390.
  Uridine => UMP. ITP + Uridine <=> IDP + UMP (R00970). Catalysed by uridine kinase: B5P37_00390.
  Uridine <=> Uracil. Uridine + Orthophosphate <=> Uracil + alpha-D-Ribose 1-phosphate (R01876, EC 2.4.2.2). Catalysed by pyrimidine-nucleoside phosphorylase: deoA (B5P37_02695).
  Uridine => UMP. dGTP + Uridine <=> dGDP + UMP (R01880). Catalysed by uridine kinase: B5P37_00390.
  Uridine => UMP. dTTP + Uridine <=> dTDP + UMP (R02097). Catalysed by uridine kinase: B5P37_00390.
  Uridine => UMP. dCTP + Uridine <=> dCDP + UMP (R02327). Catalysed by uridine kinase: B5P37_00390.
  Uridine => UMP. dUTP + Uridine <=> dUDP + UMP (R02332). Catalysed by uridine kinase: B5P37_00390.
  dUMP => dUDP. ATP + dUMP <=> ADP + dUDP (R02098, EC 2.7.4.9). Catalysed by dTMP kinase: B5P37_06710.
  Deoxyuridine => dUMP. ATP + Deoxyuridine <=> ADP + dUMP (R02099, EC 2.7.1.21). Catalysed by thymidine kinase: B5P37_02605.
  Deoxyuridine <=> Uracil. Deoxyuridine + Orthophosphate <=> Uracil + 2-Deoxy-D-ribose 1-phosphate (R02484, EC 2.4.2.2). Catalysed by pyrimidine-nucleoside phosphorylase: deoA.
  Thymidine => dTMP. ATP + Thymidine <=> ADP + dTMP (R01567, EC 2.7.1.21). Catalysed by thymidine kinase: B5P37_02605.
  Thymidine <=> Thymine + 2-Deoxy-D-ribose 1-phosphate. Thymidine + Orthophosphate <=> Thymine + 2-Deoxy-D-ribose 1-phosphate (R01570, EC 2.4.2.2). Catalysed by pyrimidine-nucleoside phosphorylase: deoA.
  UTP => dUTP. UTP + Formate <=> dUTP + CO2 + H2O (R11635, EC 1.1.98.6). Catalysed by ribonucleoside-triphosphate reductase (formate): B5P37_05010.
  Cytosine <=> Cytidine. Cytidine + Orthophosphate <=> Cytosine + alpha-D-Ribose 1-phosphate (R02296, EC 2.4.2.2). Catalysed by pyrimidine-nucleoside phosphorylase: deoA.
  Cytidine => CMP. ATP + Cytidine <=> ADP + CMP (R00513, EC 2.7.1.48). Catalysed by uridine kinase: B5P37_00390.
  Cytidine => CMP. UTP + Cytidine <=> UDP + CMP (R00516). Catalysed by uridine kinase: B5P37_00390.
  CMP <=> CDP. ATP + CMP <=> ADP + CDP (R00512, EC 2.7.4.25). Catalysed by CMP/dCMP kinase: B5P37_11440.
  dCMP => dUMP. dCMP + H2O <=> dUMP + Ammonia (R01663, EC 3.5.4.12). Catalysed by dCMP deaminase: B5P37_00300.
  Deoxycytidine => dCMP. ATP + Deoxycytidine <=> ADP + dCMP (R01666, EC 2.7.1.74). Catalysed by deoxyadenosine/deoxycytidine kinase: B5P37_07205.
  dCMP <=> dCDP. ATP + dCMP <=> ADP + dCDP (R01665, EC 2.7.4.25). Catalysed by CMP/dCMP kinase: B5P37_11440.
  2'-Deoxy-5-hydroxymethylcytidine-5'-diphosphate => 2'-Deoxy-5-hydroxymethylcytidine-5'-triphosphate. 2'-Deoxy-5-hydroxymethylcytidine-5'-diphosphate + ATP <=> 2'-Deoxy-5-hydroxymethylcytidine-5'-triphosphate + ADP (R00139, EC 2.7.4.6). Catalysed by nucleoside-diphosphate kinase: B5P37_11400.
  Deoxycytidine => Deoxyuridine. Deoxycytidine + H2O <=> Deoxyuridine + Ammonia (R02485, EC 3.5.4.5). Catalysed by cytidine deaminase: B5P37_00200.
  dCTP => dUTP. dCTP + H2O <=> dUTP + Ammonia (R02325, EC 3.5.4.13). Catalysed by dCTP deaminase: B5P37_04490.
  Cytidine => CMP. GTP + Cytidine <=> GDP + CMP (R00517, EC 2.7.1.48). Catalysed by uridine kinase: B5P37_00390.
  Cytidine => CMP. dATP + Cytidine <=> dADP + CMP (R01548). Catalysed by uridine kinase: B5P37_00390.
  Cytidine => Uridine. Cytidine + H2O <=> Uridine + Ammonia (R01878, EC 3.5.4.5). Catalysed by cytidine deaminase: B5P37_00200.
  Cytidine => CMP. dGTP + Cytidine <=> dGDP + CMP (R02091). Catalysed by uridine kinase: B5P37_00390.
  Cytidine => CMP. dCTP + Cytidine <=> dCDP + CMP (R02371). Catalysed by uridine kinase: B5P37_00390.
  Cytidine => CMP. dUTP + Cytidine <=> dUDP + CMP (R02372). Catalysed by uridine kinase: B5P37_00390.
  CTP => dCTP. CTP + Formate <=> dCTP + CO2 + H2O (R11636, EC 1.1.98.6). Catalysed by ribonucleoside-triphosphate reductase (formate): B5P37_05010.
  2',3'-Cyclic UMP => 3'-UMP. 2',3'-Cyclic UMP + H2O <=> 3'-UMP (R03538, EC 3.1.4.16). Catalysed by 2',3'-cyclic-nucleotide 2'-phosphodiesterase / 3'-nucleotidase: B5P37_09140; 2',3'-cyclic-nucleotide 2'-phosphodiesterase: B5P37_10635.
  3'-UMP => Uridine. 3'-UMP + H2O <=> Uridine + Orthophosphate (R01877, EC 3.1.3.6). Catalysed by 2',3'-cyclic-nucleotide 2'-phosphodiesterase / 3'-nucleotidase: B5P37_09140.
  2',3'-Cyclic CMP => 3'-CMP. 2',3'-Cyclic CMP + H2O <=> 3'-CMP (R03929, EC 3.1.4.16). Catalysed by 2',3'-cyclic-nucleotide 2'-phosphodiesterase / 3'-nucleotidase: B5P37_09140; 2',3'-cyclic-nucleotide 2'-phosphodiesterase: B5P37_10635.
  3'-CMP => Cytidine. 3'-CMP + H2O <=> Cytidine + Orthophosphate (R02370, EC 3.1.3.6). Catalysed by 2',3'-cyclic-nucleotide 2'-phosphodiesterase / 3'-nucleotidase: B5P37_09140.

This pathway is Pyrimidine metabolism - Staphylococcus lutrae.
KEGG pathway slz00240
Class: Metabolism > Nucleotide metabolism

## Modules complete in this genome
  Pyrimidine ribonucleotide biosynthesis, UMP => UDP/UTP,CDP/CTP (M00052)
  Deoxyribonucleotide biosynthesis, ADP/GDP/CDP/UDP => dATP/dGTP/dCTP/dUTP (M00053)
